Pathway: Exopolysaccharide biosynthesis - Acetobacter pasteurianus IFO 3283-07
KEGG pathway apu00543
Organism: Acetobacter pasteurianus IFO 3283-07 (Prokaryotes > Bacteria > Alphaproteobacteria > Acetobacter)
The steps and any description are KEGG's general ones. This genome's genes are matched to them by orthology.
Class: Metabolism > Glycan biosynthesis and metabolism

Extracellular polysaccharides or exopolysaccharides (EPS) are diverse macromolecules synthesized by microorganisms and secreted into the surrounding environment. Major parts of biofilms for bacterial communities are formed by exopolysaccharides, such as colonic acid, alginate, Psl polysaccharide, poly-N-acetyl-glucosamine and vibrio polysaccharide. Other examples of EPSs include amylovoran and stewartan in plant-pathogenic bacteria, as well as industrially used xanthan.

Genes
  APA07_17720: serine O-acetyltransferase [K00640; EC 2.3.1.30]
